L-kynurenine degradation in Trichoderma simmonsii

Class: Amino-acid degradation. Proteins placed by automatic annotation (unreviewed entries).

Sub-pathway: L-alanine and anthranilate from L-kynurenine
Step 1 of 1: kynureninase (EC 3.7.1.3). Genes: BNA5 (H0G86_012407, A0A8G0PLZ7)
  3-hydroxy-L-kynurenine + H2O = 3-hydroxyanthranilate + L-alanine + H(+) [RHEA:25143]
  L-kynurenine + H2O = anthranilate + L-alanine + H(+) [RHEA:16813]
